# Cucsa.328060 targets

Organism: Cucumis sativus
Source: PlantRegMap
Method: promoter scan with the factor's binding motif, no further support

Genes with the motif in their promoter (665):
Cucsa.001290, Cucsa.001400, Cucsa.004510, Cucsa.007850, Cucsa.011000, Cucsa.011400, Cucsa.011570, Cucsa.012680, Cucsa.012740, Cucsa.013000, Cucsa.013930, Cucsa.014050, Cucsa.014700, Cucsa.015950, Cucsa.016500, Cucsa.016780, Cucsa.017330, Cucsa.017750, Cucsa.017950, Cucsa.018360, Cucsa.019600, Cucsa.020790, Cucsa.021430, Cucsa.023240, Cucsa.024010,
Cucsa.026530, Cucsa.027480, Cucsa.027680, Cucsa.029520, Cucsa.029910, Cucsa.029920, Cucsa.029990, Cucsa.031310, Cucsa.032310, Cucsa.032390, Cucsa.033830, Cucsa.034500, Cucsa.036090, Cucsa.036410, Cucsa.037120, Cucsa.037180, Cucsa.037600, Cucsa.041620, Cucsa.042760, Cucsa.043100, Cucsa.043400, Cucsa.043780, Cucsa.044010, Cucsa.044490, Cucsa.044510,
Cucsa.044580, Cucsa.044660, Cucsa.044840, Cucsa.045730, Cucsa.046040, Cucsa.047530, Cucsa.047650, Cucsa.047780, Cucsa.047870, Cucsa.048320, Cucsa.048530, Cucsa.049070, Cucsa.049870, Cucsa.050070, Cucsa.050230, Cucsa.050520, Cucsa.051070, Cucsa.051080, Cucsa.052790, Cucsa.054160, Cucsa.054490, Cucsa.054630, Cucsa.055920, Cucsa.057810, Cucsa.057850,
Cucsa.058510, Cucsa.058670, Cucsa.058950, Cucsa.059060, Cucsa.060060, Cucsa.060550, Cucsa.063200, Cucsa.063630, Cucsa.063640, Cucsa.063730, Cucsa.064420, Cucsa.065420, Cucsa.065540, Cucsa.065880, Cucsa.066420, Cucsa.066640, Cucsa.069370, Cucsa.072760, Cucsa.073010, Cucsa.073160, Cucsa.074270, Cucsa.075430, Cucsa.075840, Cucsa.076120, Cucsa.076160,
Cucsa.076540, Cucsa.077620, Cucsa.077910, Cucsa.078110, Cucsa.078270, Cucsa.079480, Cucsa.079760, Cucsa.080140, Cucsa.083320, Cucsa.084440, Cucsa.084950, Cucsa.085500, Cucsa.086350, Cucsa.086740, Cucsa.086970, Cucsa.087870, Cucsa.087960, Cucsa.088330, Cucsa.088950, Cucsa.089790, Cucsa.090000, Cucsa.090760, Cucsa.092210, Cucsa.092320, Cucsa.093400,
Cucsa.093760, Cucsa.093910, Cucsa.094070, Cucsa.094080, Cucsa.094860, Cucsa.095470, Cucsa.095780, Cucsa.095970, Cucsa.096010, Cucsa.096220, Cucsa.096240, Cucsa.096900, Cucsa.096910, Cucsa.096990, Cucsa.097400, Cucsa.097410, Cucsa.097540, Cucsa.097770, Cucsa.097780, Cucsa.097800, Cucsa.097880, Cucsa.098120, Cucsa.098810, Cucsa.098880, Cucsa.099600,
Cucsa.099930, Cucsa.100160, Cucsa.101430, Cucsa.101500, Cucsa.101510, Cucsa.101740, Cucsa.101990, Cucsa.102350, Cucsa.102400, Cucsa.102580, Cucsa.102890, Cucsa.103200, Cucsa.103260, Cucsa.103350, Cucsa.103360, Cucsa.103460, Cucsa.103550, Cucsa.104020, Cucsa.104140, Cucsa.104160, Cucsa.104340, Cucsa.104380, Cucsa.104390, Cucsa.104860, Cucsa.104900,
Cucsa.104950, Cucsa.104960, Cucsa.104990, Cucsa.105330, Cucsa.105960, Cucsa.106910, Cucsa.107130, Cucsa.108150, Cucsa.108280, Cucsa.108300, Cucsa.109130, Cucsa.109670, Cucsa.109950, Cucsa.111110, Cucsa.111160, Cucsa.111200, Cucsa.111930, Cucsa.112320, Cucsa.112930, Cucsa.112960, Cucsa.113280, Cucsa.113470, Cucsa.114680, Cucsa.115560, Cucsa.115600,
Cucsa.115640, Cucsa.116250, Cucsa.116340, Cucsa.116430, Cucsa.116830, Cucsa.116970, Cucsa.117350, Cucsa.117390, Cucsa.118530, Cucsa.118560, Cucsa.118760, Cucsa.119170, Cucsa.119500, Cucsa.119990, Cucsa.120050, Cucsa.120180, Cucsa.122030, Cucsa.122100, Cucsa.122110, Cucsa.122930, Cucsa.123060, Cucsa.123550, Cucsa.124180, Cucsa.125300, Cucsa.125310,
Cucsa.125330, Cucsa.125420, Cucsa.126300, Cucsa.126500, Cucsa.126970, Cucsa.127500, Cucsa.127850, Cucsa.127980, Cucsa.129610, Cucsa.130460, Cucsa.132310, Cucsa.132730, Cucsa.132990, Cucsa.134790, Cucsa.134810, Cucsa.134860, Cucsa.135490, Cucsa.135920, Cucsa.136020, Cucsa.136060, Cucsa.136270, Cucsa.136630, Cucsa.139050, Cucsa.139400, Cucsa.139450,
Cucsa.139470, Cucsa.139490, Cucsa.142050, Cucsa.142180, Cucsa.142440, Cucsa.142500, Cucsa.142970, Cucsa.143260, Cucsa.143430, Cucsa.143770, Cucsa.143890, Cucsa.144310, Cucsa.147640, Cucsa.147810, Cucsa.148010, Cucsa.148630, Cucsa.149820, Cucsa.150150, Cucsa.150220, Cucsa.151800, Cucsa.152790, Cucsa.152970, Cucsa.153040, Cucsa.154520, Cucsa.157200,
Cucsa.158000, Cucsa.158780, Cucsa.158790, Cucsa.160490, Cucsa.160600, Cucsa.160710, Cucsa.160990, Cucsa.161180, Cucsa.161320, Cucsa.161470, Cucsa.161490, Cucsa.161520, Cucsa.161870, Cucsa.162520, Cucsa.162530, Cucsa.163000, Cucsa.164270, Cucsa.165610, Cucsa.165620, Cucsa.166320, Cucsa.166950, Cucsa.167310, Cucsa.172260, Cucsa.172360, Cucsa.174760,
Cucsa.175290, Cucsa.175540, Cucsa.175690, Cucsa.175880, Cucsa.176140, Cucsa.177370, Cucsa.177640, Cucsa.178310, Cucsa.178420, Cucsa.179850, Cucsa.179950, Cucsa.180570, Cucsa.181690, Cucsa.181910, Cucsa.182640, Cucsa.184270, Cucsa.184360, Cucsa.184740, Cucsa.184900, Cucsa.185600, Cucsa.185690, Cucsa.185800, Cucsa.188190, Cucsa.191410, Cucsa.191610,
Cucsa.192370, Cucsa.192710, Cucsa.193080, Cucsa.193890, Cucsa.194320, Cucsa.194390, Cucsa.195140, Cucsa.195710, Cucsa.196290, Cucsa.196540, Cucsa.196900, Cucsa.197120, Cucsa.197320, Cucsa.197330, Cucsa.197560, Cucsa.197630, Cucsa.197930, Cucsa.198100, Cucsa.198240, Cucsa.198360, Cucsa.198650, Cucsa.198760, Cucsa.200320, Cucsa.201480, Cucsa.202510,
Cucsa.204830, Cucsa.204990, Cucsa.205120, Cucsa.205140, Cucsa.205320, Cucsa.205400, Cucsa.205520, Cucsa.205580, Cucsa.205680, Cucsa.208730, Cucsa.209580, Cucsa.212380, Cucsa.212400, Cucsa.212790, Cucsa.213110, Cucsa.213290, Cucsa.213490, Cucsa.213750, Cucsa.217870, Cucsa.218070, Cucsa.218300, Cucsa.218540, Cucsa.218780, Cucsa.219490, Cucsa.220010,
Cucsa.220240, Cucsa.228140, Cucsa.228150, Cucsa.232180, Cucsa.232220, Cucsa.232430, Cucsa.232580, Cucsa.232770, Cucsa.232780, Cucsa.235570, Cucsa.235850, Cucsa.236080, Cucsa.236420, Cucsa.236970, Cucsa.237650, Cucsa.238100, Cucsa.238460, Cucsa.239250, Cucsa.239370, Cucsa.239400, Cucsa.239840, Cucsa.239880, Cucsa.240510, Cucsa.240880, Cucsa.240980,
Cucsa.241180, Cucsa.241600, Cucsa.241880, Cucsa.242820, Cucsa.244460, Cucsa.244650, Cucsa.245770, Cucsa.248340, Cucsa.248350, Cucsa.248830, Cucsa.248890, Cucsa.249070, Cucsa.249280, Cucsa.249410, Cucsa.249950, Cucsa.250350, Cucsa.250850, Cucsa.251110, Cucsa.251160, Cucsa.251240, Cucsa.251340, Cucsa.252130, Cucsa.252430, Cucsa.253280, Cucsa.253630,
Cucsa.253720, Cucsa.253960, Cucsa.254160, Cucsa.254640, Cucsa.255450, Cucsa.255940, Cucsa.256120, Cucsa.256470, Cucsa.256680, Cucsa.256860, Cucsa.256910, Cucsa.256960, Cucsa.256970, Cucsa.257000, Cucsa.257160, Cucsa.257590, Cucsa.257890, Cucsa.258000, Cucsa.258090, Cucsa.258720, Cucsa.258740, Cucsa.258790, Cucsa.260930, Cucsa.260980, Cucsa.261780,
Cucsa.265810, Cucsa.271590, Cucsa.272020, Cucsa.272180, Cucsa.272190, Cucsa.273890, Cucsa.278980, Cucsa.280220, Cucsa.280450, Cucsa.280690, Cucsa.281570, Cucsa.282060, Cucsa.283210, Cucsa.283220, Cucsa.283390, Cucsa.283540, Cucsa.283710, Cucsa.284370, Cucsa.284480, Cucsa.284590, Cucsa.284610, Cucsa.285150, Cucsa.285160, Cucsa.285260, Cucsa.285500,
Cucsa.285620, Cucsa.285880, Cucsa.286010, Cucsa.286340, Cucsa.286560, Cucsa.289160, Cucsa.292550, Cucsa.292570, Cucsa.292800, Cucsa.295030, Cucsa.295070, Cucsa.298490, Cucsa.298530, Cucsa.299000, Cucsa.299510, Cucsa.300560, Cucsa.301850, Cucsa.302260, Cucsa.302720, Cucsa.302820, Cucsa.302840, Cucsa.302940, Cucsa.303020, Cucsa.303050, Cucsa.303630,
Cucsa.303680, Cucsa.303730, Cucsa.306500, Cucsa.306930, Cucsa.307030, Cucsa.307110, Cucsa.307970, Cucsa.308590, Cucsa.308780, Cucsa.309420, Cucsa.310590, Cucsa.310810, Cucsa.310900, Cucsa.311060, Cucsa.311430, Cucsa.311490, Cucsa.311690, Cucsa.311900, Cucsa.312250, Cucsa.312290, Cucsa.312370, Cucsa.312380, Cucsa.312430, Cucsa.312530, Cucsa.313010,
Cucsa.313570, Cucsa.313610, Cucsa.313830, Cucsa.313990, Cucsa.314000, Cucsa.314050, Cucsa.318640, Cucsa.319600, Cucsa.320130, Cucsa.320230, Cucsa.320300, Cucsa.320420, Cucsa.321220, Cucsa.321280, Cucsa.321420, Cucsa.321530, Cucsa.321840, Cucsa.321990, Cucsa.322280, Cucsa.322350, Cucsa.322490, Cucsa.322770, Cucsa.322790, Cucsa.323000, Cucsa.325220,
Cucsa.325720, Cucsa.325790, Cucsa.325950, Cucsa.325990, Cucsa.326040, Cucsa.326100, Cucsa.327630, Cucsa.327660, Cucsa.327790, Cucsa.327820, Cucsa.327850, Cucsa.330280, Cucsa.332350, Cucsa.332470, Cucsa.334770, Cucsa.334780, Cucsa.335990, Cucsa.336420, Cucsa.336880, Cucsa.337140, Cucsa.337260, Cucsa.337860, Cucsa.338040, Cucsa.338130, Cucsa.338170,
Cucsa.339270, Cucsa.339390, Cucsa.339560, Cucsa.339740, Cucsa.339820, Cucsa.340060, Cucsa.340070, Cucsa.340650, Cucsa.340720, Cucsa.341010, Cucsa.341280, Cucsa.341550, Cucsa.341770, Cucsa.342660, Cucsa.342880, Cucsa.343110, Cucsa.343270, Cucsa.349020, Cucsa.349030, Cucsa.349070, Cucsa.349080, Cucsa.349290, Cucsa.349800, Cucsa.352180, Cucsa.352510,
Cucsa.352530, Cucsa.352790, Cucsa.353140, Cucsa.353280, Cucsa.353940, Cucsa.355610, Cucsa.355830, Cucsa.356710, Cucsa.357360, Cucsa.357580, Cucsa.358500, Cucsa.358510, Cucsa.358550, Cucsa.360350, Cucsa.360360, Cucsa.361140, Cucsa.363150, Cucsa.363490, Cucsa.363940, Cucsa.364060, Cucsa.364950, Cucsa.364980, Cucsa.365090, Cucsa.365250, Cucsa.365830,
Cucsa.366760, Cucsa.370350, Cucsa.370470, Cucsa.370500, Cucsa.370530, Cucsa.375250, Cucsa.377700, Cucsa.377830, Cucsa.378450, Cucsa.378590, Cucsa.378600, Cucsa.378720, Cucsa.382060, Cucsa.383110, Cucsa.385080, Cucsa.385270, Cucsa.385290, Cucsa.385330, Cucsa.386660, Cucsa.386710, Cucsa.386810, Cucsa.388430, Cucsa.388500, Cucsa.393840, Cucsa.393850,
Cucsa.394190, Cucsa.394370, Cucsa.394980, Cucsa.395030, Cucsa.395040, Cucsa.395660, Cucsa.395780, Cucsa.395850, Cucsa.395890, Cucsa.397150, Cucsa.397360, Cucsa.397810, Cucsa.398050, Cucsa.398210, Cucsa.398320
